Adenosylcobalamin biosynthesis in Priestia megaterium NBRC 15308 = ATCC 14581

Class: Cofactor biosynthesis. Proteins placed by automatic annotation (unreviewed entries).

Sub-pathway: cob(II)yrinate a,c-diamide from sirohydrochlorin (anaerobic route)
Step 6 of 10: cobalt-precorrin-5B (C(1))-methyltransferase (EC 2.1.1.195). Genes: cbiD (BG04_5071, A0A0B6B025)
  Co-precorrin-5B + S-adenosyl-L-methionine = Co-precorrin-6A + S-adenosyl-L-homocysteine [RHEA:26285]
Step 10 of 10: cobyrinate a,c-diamide synthase (glutamine-hydrolyzing) (EC 6.3.5.11). Genes: cobB (BG04_5066, A0A0B6AKH9)
  cob(II)yrinate + 2 L-glutamine + 2 ATP + 2 H2O = cob(II)yrinate a,c diamide + 2 L-glutamate + 2 ADP + 2 phosphate + 2 H(+) [RHEA:26289]

Sub-pathway: adenosylcobalamin from cob(II)yrinate a,c-diamide
Step 2 of 7: corrinoid adenosyltransferase (EC 2.5.1.17). Genes: yvqK (BG04_4302, A0A0B6ASS7)
  2 cob(II)yrinate a,c diamide + reduced [electron-transfer flavoprotein] + 2 ATP = 2 adenosylcob(III)yrinate a,c-diamide + 2 triphosphate + oxidized [electron-transfer flavoprotein] + 3 H(+) [RHEA:11528]
  2 cob(II)alamin + reduced [electron-transfer flavoprotein] + 2 ATP = 2 adenosylcob(III)alamin + 2 triphosphate + oxidized [electron-transfer flavoprotein] + 3 H(+) [RHEA:28671]
Step 5 of 7: adenosylcobinamide-phosphate guanylyltransferase (EC 2.7.7.62); adenosylcobinamide kinase (EC 2.7.1.156). Genes: BG04_4298 (A0A0B6A9X6)
  adenosylcob(III)inamide phosphate + GTP + H(+) = adenosylcob(III)inamide-GDP + diphosphate [RHEA:22712]
  adenosylcob(III)inamide + ATP = adenosylcob(III)inamide phosphate + ADP + H(+) [RHEA:15769]
  adenosylcob(III)inamide + GTP = adenosylcob(III)inamide phosphate + GDP + H(+) [RHEA:15765]
Step 7 of 7: adenosylcobinamide-GDP ribazoletransferase (EC 2.7.8.26). Genes: cobS (BG04_4299, A0A0B6AJN2)
  alpha-ribazole 5'-phosphate + adenosylcob(III)inamide-GDP = adenosylcob(III)alamin 5'-phosphate + GMP + H(+) [RHEA:23560]
  alpha-ribazole + adenosylcob(III)inamide-GDP = adenosylcob(III)alamin + GMP + H(+) [RHEA:16049]

Not placed at a step:
Member: threonine-phosphate decarboxylase (EC 4.1.1.81). Genes: BG04_4297 (A0A0B6AM97)
  O-phospho-L-threonine + H(+) = (R)-1-aminopropan-2-yl phosphate + CO2 [RHEA:11492]
Other members. Genes: cobJ (BG04_5075, A0A0B6ABQ0), BG04_5072 (A0A0B6AFR6), cobM (BG04_5068, A0A0B6AJE4), cbiT (BG04_5070, A0A0B6AKI4), cobI (BG04_5069, A0A0B6ALY4), cobQ (BG04_5465, A0A0B6AM05), cobD (BG04_4296, A0A0B6APJ8), BG04_4301 (A0A0B6AVA0), cobK (BG04_5073, A0A0B6AWL2)
